Lipopolysaccharide biosynthesis in Idiomarina seosinensis

Class: Bacterial outer membrane biogenesis. Proteins placed by automatic annotation (unreviewed entries).

Member: 3-deoxy-8-phosphooctulonate synthase (EC 2.5.1.55). Genes: kdsA (CWI81_01825, A0A432ZH45)
  D-arabinose 5-phosphate + phosphoenolpyruvate + H2O = 3-deoxy-alpha-D-manno-2-octulosonate-8-phosphate + phosphate [RHEA:14053]
Member: Kdo2-lipid IVA acyltransferase (EC 2.3.1.241). Genes: lpxL (CWI81_12445, A0A432Z4G3)
  an alpha-Kdo-(2->4)-alpha-Kdo-(2->6)-lipid IVA + a fatty acyl-[ACP] = an alpha-Kdo-(2->4)-alpha-Kdo-(2->6)-(acyl)-lipid IVA + holo-[ACP] [RHEA:69396]
